Aromatic amino acid biosynthesis in archaeon GW2011 AR15

Genome GCA_000830295.1 (Other_Archaea); 1 of 23 orthologous groups present.

- PabA, Anthranilate/para-aminobenzoate synthase component II (glutamine amidotransferase) (COG0512): QT06_C0001G0084 (AJF60936.1, 174 aa)
Not found in this genome: AroGA (COG2876), AroG1 (COG0722), AroG2 (COG3200), AroB (COG0337), AroD (COG0710), AroQ (COG0757), AroE (COG0169), AroK (COG0703), AroK2 (COG1685), AroA (COG0128), AroC (COG0082), PheA (COG1605), AroH (COG4401), PheA2 (COG0077), TyrA (COG0287), TrpE (COG0147), TrpD (COG0547), TrpF (COG0135), TrpC (COG0134), TrpA (COG0159), TrpB (COG0133), TrpB2 (COG1350)
